One subsystem of EMBL GEMs Formivibrio citricus DSM 6150, a genome-scale metabolic model of Formivibrio citricus DSM 6150: 22 reactions and 6 genes.
The model file names no subsystems; reactions are grouped by the subsystem or pathway that their identifiers have in BiGG, VMH, KEGG or MetaCyc, so a group may be only a fragment of its pathway.

1. Acetaldehyde reversible transport
   Acetaldehyde [extracellular space] <=> Acetaldehyde [cytosol]
   Genes: none (spontaneous)

2. L arganine reversible transport via proton symport
   L-Arginine [extracellular space] + H+ [extracellular space] => L-Arginine [cytosol] + H+ [cytosol]
   Genes: WP_091190323.1

3. Aspartate transport via proton symport (2 H)
   L-Aspartate [extracellular space] + 2 H+ [extracellular space] => L-Aspartate [cytosol] + 2 H+ [cytosol]
   Genes: WP_091195600.1

4. Benzoate transport (diffusion)
   Benzoate [extracellular space] <=> Benzoate [cytosol]
   Genes: none (spontaneous)

5. Lysine/Cadaverine antiporter
   1,5-Diaminopentane [cytosol] + H+ [extracellular space] + L-Lysine [extracellular space] => H+ [cytosol] + L-Lysine [cytosol] + 1,5-Diaminopentane [extracellular space]

6. Citrate reversible transport via symport
   Citrate [extracellular space] + H+ [extracellular space] => Citrate [cytosol] + H+ [cytosol]
   Genes: WP_091198352.1

7. CO2 transporter via diffusion
   CO2 [extracellular space] <=> CO2 [cytosol]
   Genes: none (spontaneous)

8. Ethanolamine transport via diffusion  extracellular
   Ethanolamine [extracellular space] <=> Ethanolamine [cytosol]

9. Fumarate transport via proton symport (2 H)
   Fumarate [extracellular space] + 2 H+ [extracellular space] => Fumarate [cytosol] + 2 H+ [cytosol]
   Genes: WP_091195600.1

10. H2O transport via diffusion
   H2O [extracellular space] <=> H2O [cytosol]
   Genes: none (spontaneous)

11. H2St
   Hydrogen sulfide [extracellular space] <=> Hydrogen sulfide [cytosol]
   Genes: none (spontaneous)

12. HCO3 NAt
   Sodium [extracellular space] + Bicarbonate [extracellular space] <=> Bicarbonate [cytosol] + Sodium [cytosol]

13. Malate transport via proton symport (2 H)
   2 H+ [extracellular space] + L-Malate [extracellular space] => 2 H+ [cytosol] + L-Malate [cytosol]
   Genes: WP_091195600.1

14. Ammonia reversible transport
   Ammonium [extracellular space] <=> Ammonium [cytosol]
   Genes: none (spontaneous)

15. O2 transport  diffusion
   O2 [extracellular space] <=> O2 [cytosol]
   Genes: none (spontaneous)

16. Phosphate reversible transport via symport
   H+ [extracellular space] + Phosphate [extracellular space] <=> H+ [cytosol] + Phosphate [cytosol]
   Genes: WP_091192916.1

17. Spermidine transport out via proton antiport
   Spermidine [cytosol] + H+ [extracellular space] => H+ [cytosol] + Spermidine [extracellular space]

18. Succinate transport via proton symport (2 H)
   2 H+ [extracellular space] + Succinate [extracellular space] => 2 H+ [cytosol] + Succinate [cytosol]
   Genes: WP_091195600.1

19. Succinate transport via proton symport
   H+ [extracellular space] + Succinate [extracellular space] <=> H+ [cytosol] + Succinate [cytosol]
   Genes: WP_091192886.1

20. Uracil transport via facilated diffusion
   Uracil [extracellular space] <=> Uracil [cytosol]
   Genes: WP_091194541.1

21. Urea transport via facilitate diffusion
   Urea [extracellular space] <=> Urea [cytosol]

22. Xanthosine transport in via proton symport
   H+ [extracellular space] + Xanthosine [extracellular space] <=> H+ [cytosol] + Xanthosine [cytosol]

Genes: WP_091190323.1, WP_091195600.1, WP_091198352.1, WP_091192916.1, WP_091192886.1, WP_091194541.1

Subsystem: Transport, extracellular